A KEGG organism pathway
Organism: Thunnus thynnus (Atlantic bluefin tuna) (Eukaryotes > Animals > Fishes > other Teleostei)
Projected from a reference pathway through KEGG orthologs, so not all of it need apply to this organism.

Interactions and regulation (reference wiring, genes placed by orthology)
- Key: -> activation, -| inhibition, => induced expression, =| repressed expression, --- binding, -+- dissociation, ..> indirect effect, -/- lost interaction, ... state change.
- lfng group (lfng, rfng, mfng, 137180053 [FNG]) -> notch1a group (notch1a, notch2, notch3, 137201294 [NOTCH1]) (inhibition)
- notch1a group -> dtx4a group (dtx4a, dtx3, dtx1, dtx2, 137179592 [DTX], 137184445 [DTX])
- notch1a group is linked to rbpjb/rbpjl/137173509 [RBPSUH] via Notch intracellular domain
- rbpjb/rbpjl/137173509 [RBPSUH] => hes4 group (hes4, hes1, 137193401 [HES1], 137180847 [HES5], 137180849 [HES5], 137182232 [HES5], 137182235 [HES5], 137182240 [HES5]); hey2 group (hey2, heyl, hey1, 137191513 [HEY])
- rbpjb/rbpjl/137173509 [RBPSUH] --- snw1
- dll4 group (dll4, dla, dld, dlc, dlb, 137199633 [DLL]) -> notch1a group
- jag2b/137200364 [JAG2] -> notch1a group (inhibition)
- adam17b/adam17a -> notch1a group
- numbl/numb -| notch1a group
- itcha/137184077 [ITCH] -| notch1a group (ubiquitination)
- the complex of aph1b + psen1/psen2 + psenen + ncstn -> notch1a group
- ep300b group (ep300b, crebbpb, ep300a, crebbpa, kat2a, kat2b) -> rbpjb/rbpjl/137173509 [RBPSUH]
- 137184843 [DVL]/137194017 [DVL] -| notch1a group
- spen/si:ch1073-335m2.2 -| rbpjb/rbpjl/137173509 [RBPSUH]
- ctbp2l group (ctbp2l, ctbp1, ctbp2a, 137189788 [CTBP]) -| rbpjb/rbpjl/137173509 [RBPSUH]
- hes4/hes1/137193401 [HES1] -| rbpjb/rbpjl/137173509 [RBPSUH]
- tle3b group (tle3b, tle2a, tle2b, 137198252 [GRO], 137200466 [GRO]) -| rbpjb/rbpjl/137173509 [RBPSUH]
- ncor2 -| rbpjb/rbpjl/137173509 [RBPSUH]
- atxn1l group (atxn1l, zmp:0000000926, atxn1a, 137181968 [ATXN1], 137191510 [ATXN1]) -| rbpjb/rbpjl/137173509 [RBPSUH]

Genes
- 137184843: segment polarity protein dishevelled homolog DVL-1-like isoform X1 [K02353]
- 137194017: segment polarity protein dishevelled homolog DVL-3-like [K02353]
- notch1a (137170376): Notch 1 [K02599]
- 137201294: Notch 1 [K02599]
- ctbp2l (137172375): (RefSeq) C-terminal binding protein 2, like isoform X1 [K04496; EC 1.1.1.428]
- ctbp1 (137189289): (RefSeq) C-terminal-binding protein 1 isoform X1 [K04496; EC 1.1.1.428]
- 137189788: C-terminal-binding protein 1 isoform X1 [K04496; EC 1.1.1.428]
- ctbp2a (137197162): (RefSeq) C-terminal-binding protein 2a isoform X1 [K04496; EC 1.1.1.428]
- tle3b (137179449): groucho [K04497]
- tle2a (137187856): groucho [K04497]
- tle2b (137187858): groucho [K04497]
- 137198252: groucho [K04497]
- 137200466: groucho [K04497]
- ep300b (137167969): E1A/CREB-binding protein [K04498; EC 2.3.1.48]
- crebbpb (137168459): E1A/CREB-binding protein [K04498; EC 2.3.1.48]
- ep300a (137172488): E1A/CREB-binding protein [K04498; EC 2.3.1.48]
- crebbpa (137176314): E1A/CREB-binding protein [K04498; EC 2.3.1.48]
- psen1 (137199438): presenilin 1 [K04505; EC 3.4.23.-]
- psen2 (137180425): presenilin 2 [K04522; EC 3.4.23.-]
- itcha (137181226): (RefSeq) itchy E3 ubiquitin protein ligase a isoform X1 [K05632; EC 2.3.2.26]
- 137184077: E3 ubiquitin-protein ligase Itchy-like [K05632; EC 2.3.2.26]
- lfng (137167834): fringe [K05948; EC 2.4.1.222]
- rfng (137171864): fringe [K05948; EC 2.4.1.222]
- 137180053: fringe [K05948; EC 2.4.1.222]
- mfng (137180158): fringe [K05948; EC 2.4.1.222]
- dll4 (137169068): delta [K06051]
- dla (137180197): delta [K06051]
- dld (137184340): delta [K06051]
- dlc (137186549): delta [K06051]
- dlb (137195168): delta [K06051]
- 137199633: delta [K06051]
- 137173509: recombining binding protein suppressor of hairless [K06053]
- rbpjb (137174060): recombining binding protein suppressor of hairless [K06053]
- rbpjl (137180923): recombining binding protein suppressor of hairless [K06053]
- hes4 (137184364): hairy and enhancer of split 1 [K06054]
- hes1 (137187693): hairy and enhancer of split 1 [K06054]
- 137193401: hairy and enhancer of split 1 [K06054]
- 137180847: transcription factor HES-5-like [K06055]
- 137180849: transcription factor HES-5-like [K06055]
- 137182232: transcription factor HES-4-like [K06055]
- 137182235: transcription factor HES-4-like [K06055]
- 137182240: transcription factor HES-5-like [K06055]
- numbl (137185750): (RefSeq) numb-like protein isoform X1 [K06057]
- numb (137200284): (RefSeq) protein numb homolog isoform X1 [K06057]
- dtx4a (137174711): deltex [K06058; EC 2.3.2.27]
- 137179592: deltex [K06058; EC 2.3.2.27]
- dtx3 (137184443): deltex [K06058; EC 2.3.2.27]
- 137184445: deltex [K06058; EC 2.3.2.27]
- dtx1 (137193731): deltex [K06058; EC 2.3.2.27]
- dtx2 (137196050): deltex [K06058; EC 2.3.2.27]
- adam17b (137169773): disintegrin and metalloproteinase domain-containing protein 17 [K06059; EC 3.4.24.86]
- adam17a (137200387): disintegrin and metalloproteinase domain-containing protein 17 [K06059; EC 3.4.24.86]
- kat2a (137168591): histone acetyltransferase [K06062; EC 2.3.1.48]
- kat2b (137199029): histone acetyltransferase [K06062; EC 2.3.1.48]
- snw1 (137169077): SNW domain-containing protein 1 [K06063]
- ncor2 (137193198): nuclear receptor co-repressor 2 [K06065]
- psenen (137191660): presenilin enhancer 2 [K06170]
- ncstn (137194545): nicastrin [K06171]
- aph1b (137199518): gamma-secretase subunit APH-1 [K06172]
- hey2 (137169349): hairy and enhancer of split related with YRPW motif [K09091]
- 137191513: hairy and enhancer of split related with YRPW motif [K09091]
- heyl (137197880): hairy and enhancer of split related with YRPW motif [K09091]
- hey1 (137198976): hairy and enhancer of split related with YRPW motif [K09091]
- notch2 (137187932): Notch 2 [K20994]
- notch3 (137168399): Notch 3 [K20995]
- jag2b (137168931): jagged-2 [K21635]
- 137200364: jagged-2 [K21635]
- 137181968: ataxin-1 [K23616]
- atxn1l (137182938): ataxin-1 [K23616]
- zmp:0000000926 (137184744): ataxin-1 [K23616]
- 137191510: ataxin-1 [K23616]
- atxn1a (137198966): ataxin-1 [K23616]
- si:ch1073-335m2.2 (137181518): Msx2-interacting protein [K25100]
- spen (137184167): Msx2-interacting protein [K25100]

This pathway is Notch signaling pathway - Thunnus thynnus (Atlantic bluefin tuna).
KEGG pathway tty04330
Class: Environmental Information Processing > Signal transduction
